# Protein translocation > peroxisome > importomer translocation system > receptor export system > Pex1-Pex6 subcomplex

Organism: Magnolia biondii
Source: MapMan bin assignment (PLAZA 5.0)

Protein translocation > peroxisome > importomer translocation system > receptor export system > Pex1-Pex6 subcomplex > component Pex1 (1):
MBI01_g11418_MAGBIO

Identifier: 23.4.1.5.1
Parent bin: Protein translocation > peroxisome > importomer translocation system > receptor export system
Child terms with annotated genes: Protein translocation > peroxisome > importomer translocation system > receptor export system > Pex1-Pex6 subcomplex > component Pex1 (1)
